MapMan bin: Vesicle trafficking > post-Golgi trafficking > clathrin coated vesicle (CCV) machinery > AP-1 trans-Golgi network cargo adaptor complex > small subunit sigma (AP1S)
Species: Sequoiadendron giganteum
Database: MapMan bin assignment (PLAZA 5.0)
Identifier: 22.3.1.2.4
Parent bin: Vesicle trafficking > post-Golgi trafficking > clathrin coated vesicle (CCV) machinery > AP-1 trans-Golgi network cargo adaptor complex

Genes assigned to this bin (1):
- SEGI_24360
